# Base excision repair - Nanorana parkeri (Xizang Plateau frog)
KEGG pathway npr03410
Organism: Nanorana parkeri (Xizang Plateau frog) (Eukaryotes > Animals > Amphibians > Anura)
Genes are placed on KEGG's reference pathway by orthology. The organism may not use every step.
Class: Genetic Information Processing > Replication and repair

[Genes]
- POLE (108786269): DNA polymerase epsilon subunit 1 [K02324; EC 2.7.7.7]
- POLE2 (108786865): DNA polymerase epsilon subunit 2 [K02325; EC 2.7.7.7]
- POLE3 (108789368): DNA polymerase epsilon subunit 3 [K02326; EC 2.7.7.7]
- POLD1 (108792100): DNA polymerase delta subunit 1 [K02327; EC 2.7.7.7]
- POLD2 (108796069): DNA polymerase delta subunit 2 [K02328]
- POLB (108791449): DNA polymerase beta [K02330; EC 2.7.7.7, 4.2.99.-]
- POLG (108799947): DNA polymerase gamma 1 [K02332; EC 2.7.7.7]
- POLG2 (108797637): DNA polymerase gamma 2 [K02333]
- POLE4 (108802028): DNA polymerase epsilon subunit 4 [K03506; EC 2.7.7.7]
- POLL (108794058): DNA polymerase lambda [K03512; EC 2.7.7.7, 4.2.99.-]
- 108801811: A/G-specific adenine glycosylase [K03575; EC 3.2.2.31]
- UNG (108790456): uracil-DNA glycosylase [K03648; EC 3.2.2.27]
- MPG (108798983): DNA-3-methyladenine glycosylase [K03652; EC 3.2.2.21]
- OGG1 (108804390): N-glycosylase/DNA lyase [K03660; EC 3.2.2.-, 4.2.99.18]
- 108790616: flap endonuclease 1-like [K04799; EC 3.1.-.-]
- FEN1 (108794179): flap endonuclease 1 [K04799; EC 3.1.-.-]
- PCNA (108800169): proliferating cell nuclear antigen [K04802]
- PARG (108788606): poly(ADP-ribose) glycohydrolase [K07759; EC 3.2.1.143]
- PNKP (108792103): bifunctional polynucleotide phosphatase/kinase [K08073; EC 3.1.3.32, 2.7.1.78]
- NEIL1 (108792698): endonuclease VIII-like 1 [K10567; EC 3.2.2.-, 4.2.99.18]
- NEIL2 (108797916): endonuclease VIII-like 2 [K10568; EC 3.2.2.-, 4.2.99.18]
- NEIL3 (108792717): endonuclease VIII-like 3 [K10569; EC 3.2.2.-, 4.2.99.18]
- LIG1 (108796895): DNA ligase 1 [K10747; EC 6.5.1.1, 6.5.1.6, 6.5.1.7]
- RFC1 (108800800): replication factor C subunit 1 [K10754]
- RFC2 (108784524): replication factor C subunit 2/4 [K10755]
- RFC4 (108795974): replication factor C subunit 2/4 [K10755]
- RFC3 (108785123): replication factor C subunit 3/5 [K10756]
- RFC5 (108785231): replication factor C subunit 3/5 [K10756]
- APEX1 (108788727): AP endonuclease 1 [K10771; EC 3.1.11.2]
- NTHL1 (108790700): endonuclease III [K10773; EC 3.2.2.-, 4.2.99.18]
- LIG3 (108795120): DNA ligase 3 [K10776; EC 6.5.1.1]
- 108785582: protein mono-ADP-ribosyltransferase 3/4 [K10798; EC 2.4.2.-]
- PARP3 (108793446): poly [ADP-ribose] polymerase 3 isoform X1 [K10798; EC 2.4.2.-]
- SMUG1 (108797145): single-strand selective monofunctional uracil DNA glycosylase [K10800; EC 3.2.2.-]
- MBD4 (108786012): methyl-CpG-binding domain protein 4 [K10801; EC 3.2.2.-]
- HMGB1 (108786235): high mobility group protein B1 [K10802]
- XRCC1 (108785535): DNA-repair protein XRCC1 [K10803]
- TDP1 (108788674): tyrosyl-DNA phosphodiesterase 1 [K10862; EC 3.1.4.-]
- APTX (108798251): aprataxin [K10863; EC 3.6.1.70, 3.6.1.71, 3.6.1.72]
- ADPRS (108804710): poly(ADP-ribose) glycohydrolase ARH3 [K11687; EC 3.2.1.143]
- TDG (108789008): thymine-DNA glycosylase [K20813; EC 3.2.2.29]
- PARP1 (108796554): poly [ADP-ribose] polymerase 1 [K24070; EC 2.4.2.30]
- PARP2 (108798296): poly [ADP-ribose] polymerase 2 isoform X1 [K28005; EC 2.4.2.30]
